Pathway: Citrate cycle (TCA cycle) - Aspergillus niger (black aspergilli)
KEGG pathway ang00020
Organism: Aspergillus niger (black aspergilli) (Eukaryotes > Fungi > Ascomycetes > Eurotiomycetes)
The steps and any description are KEGG's general ones. This genome's genes are matched to them by orthology.
Only part of this genome's gene assignments is listed here.
Class: Metabolism > Carbohydrate metabolism

[Citrate cycle, first carbon oxidation, oxaloacetate => 2-oxoglutarate (module M00010, complete in this genome)]
Step 1: Oxaloacetate + Acetyl-CoA <=> Citrate. Reaction R00351.
Step 2: Citrate <=> Isocitrate. Citrate <=> cis-Aconitate + H2O (R01325, EC 4.2.1.3). Catalysed by aconitate hydratase: An16g05760. Then: Isocitrate <=> cis-Aconitate + H2O (R01900, EC 4.2.1.3). Catalysed by aconitate hydratase: An16g05760. Alternatively: Citrate <=> Isocitrate (R01324, EC 4.2.1.3). Catalysed by aconitate hydratase: An16g05760.
Step 3: Isocitrate => 2-Oxoglutarate. Isocitrate + NADP+ <=> Oxalosuccinate + NADPH + H+ (R01899, EC 1.1.1.42). Catalysed by isocitrate dehydrogenase: icdA (An02g12430). Then: Oxalosuccinate <=> 2-Oxoglutarate + CO2 (R00268, EC 1.1.1.42). Catalysed by isocitrate dehydrogenase: icdA. Alternatively: Isocitrate + NADP+ <=> 2-Oxoglutarate + CO2 + NADPH + H+ (R00267, EC 1.1.1.42). Catalysed by isocitrate dehydrogenase: icdA.

[Citrate cycle (TCA cycle, Krebs cycle) (module M00009, partly present)]
Step 1: Acetyl-CoA + Oxaloacetate <=> Citrate. Reaction R00351.
Step 2: Citrate <=> Isocitrate. Reaction R01325 (An16g05760), as in step 2 of module M00010. Then: Reaction R01900 (An16g05760), as in step 2 of module M00010. Alternatively: Reaction R01324 (An16g05760), as in step 2 of module M00010.
Step 3: Isocitrate => 2-Oxoglutarate. Reaction R01899 (icdA), as in step 3 of module M00010. Then: Reaction R00268 (icdA), as in step 3 of module M00010. Alternatively: Reaction R00267 (icdA), as in step 3 of module M00010.
Step 4: 2-Oxoglutarate + Enzyme N6-(lipoyl)lysine => [Dihydrolipoyllysine-residue succinyltransferase] S-succinyldihydrolipoyllysine. 2-Oxoglutarate + Thiamin diphosphate <=> 3-Carboxy-1-hydroxypropyl-ThPP + CO2 (R00621, EC 1.2.4.2). Catalysed by 2-oxoglutarate dehydrogenase E1 component: An04g04750. Then: 3-Carboxy-1-hydroxypropyl-ThPP + Enzyme N6-(lipoyl)lysine <=> [Dihydrolipoyllysine-residue succinyltransferase] S-succinyldihydrolipoyllysine + Thiamin diphosphate (R03316, EC 1.2.4.2). Catalysed by 2-oxoglutarate dehydrogenase E1 component: An04g04750. Alternatively: 2-Oxoglutarate + Enzyme N6-(lipoyl)lysine <=> [Dihydrolipoyllysine-residue succinyltransferase] S-succinyldihydrolipoyllysine + CO2 (R01700, EC 1.2.4.2). Catalysed by 2-oxoglutarate dehydrogenase E1 component: An04g04750.
Step 5: [Dihydrolipoyllysine-residue succinyltransferase] S-succinyldihydrolipoyllysine <=> Succinyl-CoA + Enzyme N6-(dihydrolipoyl)lysine. Succinyl-CoA + Enzyme N6-(dihydrolipoyl)lysine <=> CoA + [Dihydrolipoyllysine-residue succinyltransferase] S-succinyldihydrolipoyllysine (R02570, EC 2.3.1.61). Catalysed by 2-oxoglutarate dehydrogenase E2 component (dihydrolipoamide succinyltransferase): An11g11280.
Step 6: Enzyme N6-(dihydrolipoyl)lysine <=> Enzyme N6-(lipoyl)lysine. Enzyme N6-(dihydrolipoyl)lysine + NAD+ <=> Enzyme N6-(lipoyl)lysine + NADH + H+ (R07618, EC 1.8.1.4). Catalysed by dihydrolipoyl dehydrogenase: An07g06840.
Step 7: Succinyl-CoA <=> Succinate. GTP + Succinate + CoA <=> GDP + Orthophosphate + Succinyl-CoA (R00432, EC 6.2.1.4). Catalysed by succinyl-CoA synthetase alpha subunit: An08g02970, An17g01670. Alternatively: ITP + Succinate + CoA <=> IDP + Orthophosphate + Succinyl-CoA (R00727, EC 6.2.1.4). Catalysed by succinyl-CoA synthetase alpha subunit: An08g02970, An17g01670.
Step 8: Succinate <=> Fumarate. Reaction R02164.
Step 9: Fumarate <=> (S)-Malate. (S)-Malate <=> Fumarate + H2O (R01082, EC 4.2.1.2). Catalysed by fumarate hydratase, class II: An12g07850.
Step 10: (S)-Malate <=> Oxaloacetate. (S)-Malate + NAD+ <=> Oxaloacetate + NADH + H+ (R00342, EC 1.1.1.37). Catalysed by malate dehydrogenase: An07g02160, An11g07190, An15g00070.

[Further reactions]
* Pyruvate + Thiamin diphosphate => 2-(alpha-Hydroxyethyl)thiamine diphosphate. Pyruvate + Thiamin diphosphate <=> 2-(alpha-Hydroxyethyl)thiamine diphosphate + CO2 (R00014, EC 1.2.4.1). Catalysed by pyruvate dehydrogenase E1 component subunit alpha: An07g09530, An11g04550; pyruvate dehydrogenase E1 component subunit beta: An01g00100.
* 2-(alpha-Hydroxyethyl)thiamine diphosphate + Enzyme N6-(lipoyl)lysine <=> [Dihydrolipoyllysine-residue acetyltransferase] S-acetyldihydrolipoyllysine + Thiamin diphosphate (R03270, EC 1.2.4.1). Catalysed by pyruvate dehydrogenase E1 component subunit alpha: An07g09530, An11g04550; pyruvate dehydrogenase E1 component subunit beta: An01g00100.
* Oxaloacetate => Phosphoenolpyruvate. ATP + Oxaloacetate <=> ADP + Phosphoenolpyruvate + CO2 (R00341, EC 4.1.1.49). Catalysed by phosphoenolpyruvate carboxykinase (ATP): An11g02550.
* Pyruvate => Oxaloacetate. ATP + Pyruvate + HCO3- <=> ADP + Orthophosphate + Oxaloacetate (R00344, EC 6.4.1.1). Catalysed by pyruvate carboxylase: pyc (An04g02090).

[Modules complete in this genome]
* Citrate cycle, first carbon oxidation, oxaloacetate => 2-oxoglutarate (M00010)
* Gluconeogenesis, oxaloacetate => fructose-6P (M00003)
